Carbohydrate-active enzymes of one genome, by CAZy family (locus or protein name [GenBank protein]).
Glycoside Hydrolases (GH) in 40 proteins; GlycosylTransferases (GT) in 35 proteins; Polysaccharide Lyases (PL) in 7 proteins; Carbohydrate Esterases (CE) in 6 proteins; Auxiliary Activitys (AA) in 1 proteins; Carbohydrate-Binding Modules (CBM) in 9 proteins

GH1 (1): GCK71_08405 [QFR80681.1]
GH2 (1): GCK71_14180 [QFR81717.1]
GH3 (3): GCK71_03815 [QFR79869.1]; GCK71_06720 [QFR80387.1]; GCK71_14375 (NagZ) [QFR81752.1]
GH4 (1): GCK71_00500 [QFR79300.1]
GH5 (1): GCK71_18510 [QFR82497.1]
GH8 (2): GCK71_20870 (BcsZ) (fragment) [QFR82920.1]; GCK71_20875 (fragment) [QFR82921.1]
GH13 (2): GCK71_00105 [QFR79227.1]; GCK71_19985 (TreC) [QFR82761.1]
GH23 (4): GCK71_02980 (SltY) [QFR79723.1]; GCK71_18285 (MltC) [QFR82459.1]; GCK71_07640 (MltF) [QFR80545.1]; GCK71_13775 [QFR81640.1]
GH23+CBM50+CBM50 (1): GCK71_17010 (MltD) [QFR82229.1]
GH24 (1): GCK71_12060 [QFR81335.1]
GH31 (1): GCK71_17735 [QFR82358.1]
GH36 (1): GCK71_10095 [QFR80988.1]
GH42 (1): GCK71_17755 [QFR82362.1]
GH53 (1): GCK71_17760 [QFR82363.1]
GH73 (1): GCK71_10535 (FlgJ) [QFR81065.1]
GH77 (1): GCK71_00300 (MalQ) [QFR79262.1]
GH94 (1): GCK71_03785 [QFR79864.1]
GH102 (1): GCK71_17330 (MltA) [QFR82284.1]
GH103 (2): GCK71_11980 [QFR81320.1]; GCK71_15590 (MltB) [QFR81976.1]
GH105 (1): GCK71_17690 [QFR82349.1]
GH130 (1): GCK71_14660 [QFR81806.1]
GH154 (1): GCK71_17705 [QFR82352.1]
GH192 (1): GCK71_03775 [QFR79862.1]
GHnc (5): GCK71_09545 [QFR80887.1]; GCK71_18350 [QFR82468.1]; GCK71_18380 [QFR82473.1]; GCK71_09560 [QFR80890.1]; GCK71_14430 (MltG) [QFR81762.1]
GT1 (1): GCK71_11485 [QFR81230.1]
GT2 (7): GCK71_00590 [QFR79318.1]; GCK71_01030 [QFR79400.1]; GCK71_06430 [QFR80336.1]; GCK71_13685 (ArnC) [QFR81623.1]; GCK71_06470 [QFR80342.1]; GCK71_11330 [QFR81203.1]; GCK71_11475 [QFR81228.1]
GT4 (2): GCK71_06450 [QFR80339.1]; GCK71_06440 [QFR80338.1]
GT5 (1): GCK71_20570 (GlgA) [QFR82864.1]
GT9 (4): GCK71_00585 [QFR79317.1]; GCK71_01040 (RfaC) [QFR79402.1]; GCK71_01045 (RfaF) [QFR79403.1]; GCK71_02805 (RfaQ) [QFR83062.1]
GT19 (1): GCK71_17150 (LpxB) [QFR82248.1]
GT25 (1): GCK71_09065 [QFR80800.1]
GT26 (1): GCK71_01765 (RffM) [QFR79522.1]
GT28 (1): GCK71_03500 (MurG) [QFR79813.1]
GT30 (1): GCK71_01035 [QFR79401.1]
GT35 (3): GCK71_00290 (fragment) [QFR79261.1]; GCK71_20565 [QFR82863.1]; GCK71_00295 (MalP) (fragment) [QFR83035.1]
GT41 (1): GCK71_05740 [QFR80206.1]
GT51 (3): GCK71_00390 (MrcA) [QFR79280.1]; GCK71_04935 (MrcB) [QFR80067.1]; GCK71_06795 (PbpC) [QFR83111.1]
GT56 (1): GCK71_01755 [QFR79520.1]
GT60 (1): GCK71_15565 [QFR81971.1]
GT83 (1): GCK71_13670 (ArnT) [QFR81620.1]
GT108 (1): GCK71_14655 [QFR81805.1]
GT119 (2): GCK71_03495 (FtsW) [QFR79812.1]; GCK71_06955 (MrdB) [QFR80427.1]
GT120 (1): GCK71_01760 (WzyE) [QFR79521.1]
GT121 (1): GCK71_02810 [QFR79694.1]
PL2 (2): GCK71_13840 [QFR81653.1]; GCK71_20855 [QFR82917.1]
PL8 (1): GCK71_17620 [QFR82335.1]
PL17 (1): GCK71_04520 [QFR79991.1]
PL22 (1): GCK71_13890 [QFR81663.1]
PL38 (2): GCK71_04550 [QFR79997.1]; GCK71_04525 [QFR79992.1]
CE4 (1): GCK71_16975 (fragment) [QFR82224.1]
CE4+GH153 (1): GCK71_11325 (PgaB) [QFR81202.1]
CE8 (1): GCK71_02845 [QFR79701.1]
CE9 (2): GCK71_07100 (NagA) [QFR80449.1]; GCK71_17680 (NagA) [QFR82347.1]
CE11 (1): GCK71_03530 (LpxC) [QFR83078.1]
AA10 (1): GCK71_05840 [QFR80226.1]
CBM12 (1): GCK71_18940 [QFR82575.1]
CBM32 (1): GCK71_20850 [QFR82916.1]
CBM34+GH13 (1): GCK71_05975 (MalZ) [QFR80252.1]
CBM48+GH13 (2): GCK71_20580 (GlgX) [QFR82865.1]; GCK71_20585 (GlgB) [QFR82866.1]
CBM50 (2): GCK71_05135 (NlpD) [QFR80105.1]; GCK71_11875 (MepM) [QFR81301.1]
CBM50+CBM50 (1): GCK71_19270 (AmiB) [QFR82629.1]

Together, these records describe Yersinia pestis SCPM-O-B-5935 (I-1996).